Folate Metabolism in Lysinimicrobium flavum NBRC 109391
Subsystem of EMBL GEMs Lysinimicrobium flavum NBRC 109391, a genome-scale metabolic model of Lysinimicrobium flavum NBRC 109391. It holds 11 reactions and 8 genes.
The model file names no subsystems; reactions are grouped by the subsystem or pathway that their identifiers have in BiGG, VMH, KEGG or MetaCyc, so a group may be only a fragment of its pathway.

reaction | equation | compartment | EC | gene rule | PMID
Folate reductase | NADPH + Folate -> 7,8-Dihydrofolate + NADP+ | cytosol | 1.5.1.3 | WP_062294557.1 | -
Glycolaldehyde dehydrogenase | Glycolaldehyde + H2O + NAD+ -> Glycolate + 2 H+ + NADH | cytosol | 1.2.1.21 | - | -
2-amino-4-hydroxy-6-hydroxymethyldihydropteridine diphosphokinase | ATP + 2 Amino 4 hydroxy 6 hydroxymethyl 7 8 dihydropteridine -> AMP + H+ + 2 Amino 4 hydroxy 6 hydroxymethyl 7 8 dihydropteridine diphosphate | cytosol | - | WP_082110155.1 | -
Dihydropteroate synthase | 4-Aminobenzoate + 2 Amino 4 hydroxy 6 hydroxymethyl 7 8 dihydropteridine diphosphate -> Dihydropteroate + Diphosphate | cytosol | 2.5.1.15 | WP_082110190.1 | -
Formyltetrahydrofolate deformylase | 10-Formyltetrahydrofolate + H2O -> Formate + H+ + 5,6,7,8-Tetrahydrofolate | cytosol | 3.5.1.10 | WP_062291761.1 | -
Glycine Cleavage System | Glycine + NAD+ + 5,6,7,8-Tetrahydrofolate -> CO2 + 5,10-Methylenetetrahydrofolate + NADH + Ammonium | cytosol | 2.1.2.10 | WP_062290586.1 | -
Methylenetetrahydrofolate dehydrogenase (NADP) | 5,10-Methylenetetrahydrofolate + NADP+ <-> 5,10-Methenyltetrahydrofolate + NADPH | cytosol | 1.5.1.5 | WP_062291750.1 | -
Methenyltetrahydrofolate cyclohydrolase | H2O + 5,10-Methenyltetrahydrofolate <-> 10-Formyltetrahydrofolate + H+ | cytosol | 3.5.4.9 | WP_062291750.1 | -
Methylenetetrahydrofolate dehydrogenase  NAD | 5,10-Methylenetetrahydrofolate + NAD+ -> 5,10-Methenyltetrahydrofolate + NADH | cytosol | 1.5.1.15 | WP_062291750.1 | -
5,10-methylenetetrahydrofolate reductase (NADH) | 2 H+ + 5,10-Methylenetetrahydrofolate + NADH -> 5-Methyltetrahydrofolate + NAD+ | cytosol | 1.5.1.20 | WP_062288254.1 or WP_062290592.1 | -
5 10 methylenetetrahydrofolatereductase  NADPH | 2 H+ + 5,10-Methylenetetrahydrofolate + NADPH -> 5-Methyltetrahydrofolate + NADP+ | cytosol | 1.5.1.20 | WP_062290592.1 | -

Genes: WP_082110190.1, WP_062294557.1, WP_062291761.1, WP_062290586.1, WP_082110155.1, WP_062291750.1, WP_062288254.1, WP_062290592.1